Cellular respiration > oxidative phosphorylation > NADH dehydrogenase complex > module N (electron input) > component NQO1
Selaginella moellendorffii, MapMan bin assignment (PLAZA 5.0)

Identifier: 2.4.1.1.1
Parent bin: Cellular respiration > oxidative phosphorylation > NADH dehydrogenase complex > module N (electron input)

Genes assigned to this bin (1):
- SMO141G0212
